Organism: Mycobacterium simulans. Proteins placed by automatic annotation (unreviewed entries).

Sub-pathway: N(2)-acetyl-L-ornithine from L-glutamate
Step 1 of 4: amino-acid N-acetyltransferase (EC 2.3.1.1); glutamate N-acetyltransferase (EC 2.3.1.35). Genes: argJ (MSIMFB_02599, A0A7Z7IMJ8)
  L-glutamate + acetyl-CoA = N-acetyl-L-glutamate + CoA + H(+) [RHEA:24292]
  N(2)-acetyl-L-ornithine + L-glutamate = N-acetyl-L-glutamate + L-ornithine [RHEA:15349]
Step 2 of 4: acetylglutamate kinase (EC 2.7.2.8). Genes: argB (MSIMFB_02600, A0A7Z7ILY6)
  N-acetyl-L-glutamate + ATP = N-acetyl-L-glutamyl 5-phosphate + ADP [RHEA:14629]
Step 3 of 4: N-acetyl-gamma-glutamyl-phosphate reductase (EC 1.2.1.38). Genes: argC (MSIMFB_02598, A0A7Z7IMC6)
  N-acetyl-L-glutamate 5-semialdehyde + phosphate + NADP(+) = N-acetyl-L-glutamyl 5-phosphate + NADPH + H(+) [RHEA:21588]
Step 4 of 4: acetylornithine transaminase (EC 2.6.1.11). Genes: argD (MSIMFB_02601, A0A7Z7IKV1)
  N(2)-acetyl-L-ornithine + 2-oxoglutarate = N-acetyl-L-glutamate 5-semialdehyde + L-glutamate [RHEA:18049]

Sub-pathway: carbamoyl phosphate from bicarbonate
Step 1 of 1: carbamoyl-phosphate synthase (glutamine-hydrolyzing) (EC 6.3.5.5). Genes: carA (MSIMFB_02283, A0A7Z7ILZ1)
  hydrogencarbonate + L-glutamine + 2 ATP + H2O = carbamoyl phosphate + L-glutamate + 2 ADP + phosphate + 2 H(+) [RHEA:18633]
  L-glutamine + H2O = L-glutamate + NH4(+) [RHEA:15889]
Step 1 of 1: carbamoyl-phosphate synthase (glutamine-hydrolyzing) (EC 6.3.5.5); carbamoyl-phosphate synthase (ammonia) (EC 6.3.4.16). Genes: carB (MSIMFB_02284, A0A7Z7ILB8)
  hydrogencarbonate + L-glutamine + 2 ATP + H2O = carbamoyl phosphate + L-glutamate + 2 ADP + phosphate + 2 H(+) [RHEA:18633]
  hydrogencarbonate + NH4(+) + 2 ATP = carbamoyl phosphate + 2 ADP + phosphate + 2 H(+) [RHEA:18029]

Sub-pathway: L-arginine from L-ornithine and carbamoyl phosphate
Step 2 of 3: argininosuccinate synthase (EC 6.3.4.5). Genes: argG (MSIMFB_02604, A0A7Z7N9U0)
  L-citrulline + L-aspartate + ATP = 2-(N(omega)-L-arginino)succinate + AMP + diphosphate + H(+) [RHEA:10932]
Step 3 of 3: argininosuccinate lyase (EC 4.3.2.1). Genes: argH (MSIMFB_02605, A0A7Z7NAN9)
  2-(N(omega)-L-arginino)succinate = fumarate + L-arginine [RHEA:24020]

Not placed at a step:
Other members. Genes: argR (MSIMFB_02603, A0A7Z7N9W6)

Pathway: L-arginine biosynthesis (amino-acid biosynthesis) in Mycobacterium simulans.
